23S rRNA modification in Novisyntrophococcus fermenticellae JN500902

Genome GCF_018866245.1 (Clostridia); 8 of 12 orthologous groups present.

- RlmH, 23S rRNA pseudoU1915 N3-methylase RlmH (COG1576; EC 2.1.1.177): KNL20_RS07585 (WP_230399984.1, 159 aa)
- RlmK, 23S rRNA G2069 N7-methylase RlmK or C1962 C5-methylase RlmI (COG1092; EC 2.1.1.264): KNL20_RS14045 (WP_230398354.1, 287 aa)
- RlmL, 23S rRNA G2445 N2-methylase RlmL (COG0116; EC 2.1.1.173): KNL20_RS11955 (WP_230397962.1, 382 aa)
- RlmN, 23S rRNA A2503 and tRNA A37 adenine C2-methylase RlmN (COG0820; EC 2.1.1.192): KNL20_RS10895 (WP_230397776.1, 356 aa)
- RlhA, 23S rRNA C2501 and tRNA U34 5'-hydroxylation protein RlhA/YrrN/YrrO (COG0826): KNL20_RS06965 (WP_230399872.1, 734 aa), KNL20_RS13270 (WP_230398207.1, 407 aa)
- RluA, 23S rRNA- or tRNA-specific pseudouridine synthase RluA (COG0564; EC 5.4.99.28;EC 5.4.99.29): KNL20_RS00710 (WP_230398785.1, 231 aa), KNL20_RS07080 (WP_230399893.1, 335 aa), KNL20_RS07390 (WP_230399947.1, 315 aa), KNL20_RS11765 (WP_230397934.1, 296 aa)
- MrnC, 23S rRNA maturation mini-RNase III (COG1939; EC 3.1.26.-): KNL20_RS05905 (WP_230399685.1, 154 aa)
- YhaM, 23S rRNA maturation 3'-5' exoribonuclease YhaM (COG3481): KNL20_RS10400 (WP_230397686.1, 315 aa)
Not found in this genome: RlmE (COG0293), RlmF (COG3129), RlmJ (COG2961), RlmM (COG2933)
